EMBL GEMs Syntrophaceticus schinkii Sp3: Riboflavin metabolism
Organism: Syntrophaceticus schinkii Sp3
3 reactions and 3 genes.
The model file names no subsystems; reactions are grouped by the subsystem or pathway that their identifiers have in BiGG, VMH, KEGG or MetaCyc, so a group may be only a fragment of its pathway.

1. ACP1 FMN, EC 3.1.3.2
   FMN + H2O -> Phosphate + Riboflavin  (cytosol)
   Genes: WP_044665694.1

2. GTP cyclohydrolase II
   GTP + 3 H2O -> Formate + 2 H+ + Diphosphate + 2 5 Diamino 6 hydroxy 4 5 phosphoribosylamino pyrimidine  (cytosol)
   Genes: WP_044664320.1

3. Diaminohydroxyphosphoribosylaminopyrimidine deaminase
   H+ + H2O + 2 5 Diamino 6 hydroxy 4 5 phosphoribosylamino pyrimidine -> 5-Amino-6-(5'-phosphoribosylamino)uracil + Ammonium  (cytosol)
   Genes: WP_044664781.1